Organism: Buttiauxella 3AFRM03, genome GCF_003675305.1 (Gammaproteobacteria); 21 of 21 orthologous groups of one pathway present.

- RpsA, Ribosomal protein S1 (COG0539): D8682_RS07605 (WP_034456368.1, 558 aa)
- RpsB, Ribosomal protein S2 (COG0052): D8682_RS11125 (WP_064516318.1, 241 aa)
- RpsC, Ribosomal protein S3 (COG0092): D8682_RS17400 (WP_000529945.1, 233 aa)
- RpsD, Ribosomal protein S4 or related protein (COG0522): D8682_RS17490 (WP_034461762.1, 206 aa)
- RpsE, Ribosomal protein S5 (COG0098): D8682_RS17455 (WP_034461766.1, 166 aa)
- RpsF, Ribosomal protein S6 (COG0360): D8682_RS13170 (WP_034492828.1, 131 aa)
- RpsG, Ribosomal protein S7 (COG0049): D8682_RS17330 (WP_034499040.1, 156 aa)
- RpsH, Ribosomal protein S8 (COG0096): D8682_RS17440 (WP_034461770.1, 130 aa)
- RpsI, Ribosomal protein S9 (COG0103): D8682_RS17895 (WP_064543072.1, 130 aa)
- RpsJ, Ribosomal protein S10 (COG0051): D8682_RS17365 (WP_034461784.1, 103 aa)
- RpsK, Ribosomal protein S11 (COG0100): D8682_RS17485 (WP_002438687.1, 129 aa)
- RpsL, Ribosomal protein S12 (COG0048): D8682_RS17325 (WP_003023654.1, 124 aa)
- RpsM, Ribosomal protein S13 (COG0099): D8682_RS17480 (WP_034461763.1, 118 aa)
- RpsN, Ribosomal protein S14 (COG0199): D8682_RS17435 (WP_034499021.1, 101 aa)
- RpsO, Ribosomal protein S15P/S13E (COG0184): D8682_RS18180 (WP_002434239.1, 89 aa)
- RpsP, Ribosomal protein S16 (COG0228): D8682_RS21100 (WP_034457320.1, 82 aa)
- RpsQ, Ribosomal protein S17 (COG0186): D8682_RS17415 (WP_121814777.1, 84 aa)
- RpsR, Ribosomal protein S18 (COG0238): D8682_RS13160 (WP_002210155.1, 75 aa)
- RpsS, Ribosomal protein S19 (COG0185): D8682_RS17390 (WP_001138115.1, 92 aa)
- RpsT, Ribosomal protein S20 (COG0268): D8682_RS18960 (WP_034459390.1, 87 aa)
- RpsU, Ribosomal protein S21 (COG0828): D8682_RS12140 (WP_001144069.1, 71 aa)

Pathway or system: Ribosome 30S subunit.
